(R)-pantothenate biosynthesis in Miscanthus lutarioriparius

Class: Cofactor biosynthesis. Proteins placed by automatic annotation (unreviewed entries).

Sub-pathway: (R)-pantoate from 3-methyl-2-oxobutanoate
Step 1 of 2: 3-methyl-2-oxobutanoate hydroxymethyltransferase (EC 2.1.2.11). Genes: NCGR_LOCUS20178 (A0A811NT38), NCGR_LOCUS22895 (A0A811P1W1), NCGR_LOCUS22866 (A0A811P4S2), NCGR_LOCUS22894 (A0A811P4Y0), NCGR_LOCUS22867 (A0A811P6V1), NCGR_LOCUS24457 (A0A811P988), NCGR_LOCUS24425 (A0A811P9C1)
  (6R)-5,10-methylene-5,6,7,8-tetrahydrofolate + 3-methyl-2-oxobutanoate + H2O = 2-dehydropantoate + (6S)-5,6,7,8-tetrahydrofolate [RHEA:11824]

Sub-pathway: (R)-pantothenate from (R)-pantoate and beta-alanine
Step 1 of 1: pantoate--beta-alanine ligase (AMP-forming) (EC 6.3.2.1). Genes: NCGR_LOCUS5201 (A0A811MPM7), NCGR_LOCUS59216 (A0A811S2B2)
  (R)-pantoate + beta-alanine + ATP = (R)-pantothenate + AMP + diphosphate + H(+) [RHEA:10912]
